LPS lipid A biosynthesis in Thermoanaerobacter kivui

Class: Bacterial outer membrane biogenesis. Proteins placed by automatic annotation (unreviewed entries).

Member: glucosamine-1-phosphate N-acetyltransferase (EC 2.3.1.157); UDP-N-acetylglucosamine diphosphorylase (EC 2.7.7.23). Genes: glmU (TKV_c23050, A0A097AUC5)
  alpha-D-glucosamine 1-phosphate + acetyl-CoA = N-acetyl-alpha-D-glucosamine 1-phosphate + CoA + H(+) [RHEA:13725]
  N-acetyl-alpha-D-glucosamine 1-phosphate + UTP + H(+) = UDP-N-acetyl-alpha-D-glucosamine + diphosphate [RHEA:13509]
